Carbohydrate-active enzymes of one genome, by CAZy family (locus or protein name [GenBank protein]).
Glycoside Hydrolases (GH) in 48 proteins; GlycosylTransferases (GT) in 28 proteins; Polysaccharide Lyases (PL) in 1 proteins; Carbohydrate Esterases (CE) in 3 proteins; Carbohydrate-Binding Modules (CBM) in 4 proteins

GH1
  KEC48_05390 [QUN13953.1]
  KEC48_13705 [QUN12512.1]
  KEC48_14115 [QUN12590.1]
  KEC48_05145 [QUN14519.1]
  KEC48_12435 (AscB) [QUN12274.1]
  KEC48_15155 [QUN12785.1]
  KEC48_09535 [QUN14560.1]
  KEC48_15385 [QUN12825.1]
  KEC48_00250 (LacG) [QUN14480.1]
  KEC48_09510 (AscB) [QUN11733.1]
  KEC48_15110 [QUN12776.1]
  KEC48_15595 [QUN12865.1]
  KEC48_10560 [QUN11926.1]
  KEC48_08200 [QUN14458.1]
  KEC48_05150 [QUN13916.1]
  KEC48_10905 [QUN11992.1]
  KEC48_11130 [QUN12031.1]
  KEC48_15340 [QUN12818.1]
  KEC48_09690 [QUN11763.1]
  KEC48_00785 [QUN13105.1]
  KEC48_09740 [QUN11773.1]
  KEC48_15600 [QUN12866.1]
  KEC48_13270 [QUN12427.1]
GH2
  KEC48_00230 [QUN13004.1]
  KEC48_12460 [QUN12278.1]
GH4
  KEC48_06360 [QUN14528.1]
  KEC48_13230 [QUN12419.1]
  KEC48_15640 [QUN12873.1]
  KEC48_11060 [QUN14570.1]
GH13
  KEC48_01745 [QUN13273.1]
  KEC48_10295 (TreC) [QUN11879.1]
  KEC48_12725 [QUN12329.1]
GH23
  KEC48_14835 [QUN12727.1]
  KEC48_02705 [QUN13452.1]
  KEC48_07650 [QUN14364.1]
  KEC48_01050 [QUN13154.1]
  KEC48_14735 [QUN12708.1]
GH25
  KEC48_11940 [QUN12183.1]
GH32
  KEC48_12630 [QUN12310.1]
GH36
  KEC48_15585 [QUN12863.1]
GH38
  KEC48_12815 [QUN12346.1]
GH73
  KEC48_02265 [QUN13370.1]
GH77
  KEC48_05195 (MalQ) [QUN13925.1]
GH112
  KEC48_02150 (GnpA) [QUN13352.1]
GH125
  KEC48_12805 [QUN12344.1]
GH170
  KEC48_12090 [QUN12212.1]
GT2
  KEC48_15710 [QUN12887.1]
  KEC48_00730 [QUN13095.1]
  KEC48_15045 [QUN12766.1]
  KEC48_08590 [QUN11559.1]
  KEC48_15810 [QUN12907.1]
  KEC48_15820 [QUN12909.1]
  KEC48_00690 [QUN13088.1]
  KEC48_15700 [QUN12885.1]
  KEC48_00725 [QUN13094.1]
  KEC48_15715 [QUN12888.1]
  KEC48_00735 [QUN13096.1]
  KEC48_13465 [QUN14584.1]
  KEC48_15040 [QUN12765.1]
GT2+GT2
  KEC48_00675 [QUN13085.1]
GT4
  KEC48_01180 [QUN13175.1]
  KEC48_15695 [QUN12884.1]
  KEC48_15825 [QUN12910.1]
  KEC48_01190 [QUN13177.1]
GT5
  KEC48_14250 (GlgA) [QUN12617.1]
GT28
  KEC48_01125 (MurG) [QUN13167.1]
GT35
  KEC48_09240 [QUN11684.1]
GT51
  KEC48_02020 [QUN13328.1]
  KEC48_08285 [QUN14474.1]
GT56
  KEC48_15725 [QUN12890.1]
GT119
  KEC48_08680 [QUN11577.1]
  KEC48_00845 (FtsW) [QUN13116.1]
  KEC48_02985 [QUN13505.1]
GT122
  KEC48_15705 [QUN12886.1]
PL8+CBM32+CBM32+CBM32+CBM32+CBM32+CBM32
  KEC48_15165 [QUN12787.1]
CE4
  KEC48_15145 [QUN12783.1]
  KEC48_11460 [QUN14574.1]
CE9
  KEC48_03225 (NagA) [QUN13550.1]
CBM48+GH13
  KEC48_09245 (GlgB) [QUN11685.1]
  KEC48_09230 (PulA) [QUN11682.1]
CBM50
  KEC48_05335 [QUN13942.1]

This is Clostridium sp. C1.